Fatty acid beta-oxidation in Marinobacter oulmenensis

Class: Lipid metabolism. Proteins placed by automatic annotation (unreviewed entries).

Member: long-chain-acyl-CoA dehydrogenase (EC 1.3.8.8); medium-chain acyl-CoA dehydrogenase (EC 1.3.8.7). Genes: HNR38_000010 (A0A840U3U7), HNR38_000153 (A0A840UAY7)
  a long-chain 2,3-saturated fatty acyl-CoA + oxidized [electron-transfer flavoprotein] + H(+) = a long-chain (2E)-enoyl-CoA + reduced [electron-transfer flavoprotein] [RHEA:17721]
  a medium-chain 2,3-saturated fatty acyl-CoA + oxidized [electron-transfer flavoprotein] + H(+) = a medium-chain (2E)-enoyl-CoA + reduced [electron-transfer flavoprotein] [RHEA:14477]
Member: acetyl-CoA C-acyltransferase (EC 2.3.1.16). Genes: fadA (HNR38_000852, A0A840UAV0)
  an acyl-CoA + acetyl-CoA = a 3-oxoacyl-CoA + CoA [RHEA:21564]
Member: 3-hydroxyacyl-CoA dehydrogenase (EC 1.1.1.35). Genes: HNR38_000851 (A0A840U5G7), HNR38_002183 (A0A840U983)
  a (3S)-3-hydroxyacyl-CoA + NAD(+) = a 3-oxoacyl-CoA + NADH + H(+) [RHEA:22432]
Other members. Genes: HNR38_002238 (A0A840U7N3), HNR38_001924 (A0A840UGD6)
